GDP-L-fucose biosynthesis via de novo pathway in Variibacter gotjawalensis

Class: Nucleotide-sugar biosynthesis. Proteins placed by automatic annotation (unreviewed entries).

Sub-pathway: GDP-L-fucose from GDP-alpha-D-mannose
Step 2 of 2: GDP-L-fucose synthase (EC 1.1.1.271). Genes: fcl_1 (GJW-30_1_00110, A0A0S3PNZ0)
  GDP-beta-L-fucose + NADP(+) = GDP-4-dehydro-alpha-D-rhamnose + NADPH + H(+) [RHEA:18885]
